L-leucine biosynthesis in Tengunoibacter tsumagoiensis

Class: Amino-acid biosynthesis. Proteins placed by automatic annotation (unreviewed entries).

Sub-pathway: L-leucine from 3-methyl-2-oxobutanoate
Step 1 of 4: 2-isopropylmalate synthase (EC 2.3.3.13). Genes: leuA (KTT_15410, A0A401ZXX0)
  3-methyl-2-oxobutanoate + acetyl-CoA + H2O = (2S)-2-isopropylmalate + CoA + H(+) [RHEA:21524]
Step 2 of 4: 3-isopropylmalate dehydratase (EC 4.2.1.33). Genes: leuC_1 (KTT_07540, A0A401ZVF7), leuD_1 (KTT_07550, A0A401ZVS0), leuC_2 (KTT_12060, A0A401ZWW1), leuD_2 (KTT_12050, A0A401ZX03), leuC (KTT_35690, A0A402A3I3), leuD (KTT_35680, A0A402A3T3)
  (2R,3S)-3-isopropylmalate = (2S)-2-isopropylmalate [RHEA:32287]
Step 3 of 4: 3-isopropylmalate dehydrogenase (EC 1.1.1.85). Genes: leuB_1 (KTT_17220, A0A401ZYF6)
  (2R,3S)-3-isopropylmalate + NAD(+) = 4-methyl-2-oxopentanoate + CO2 + NADH [RHEA:32271]
Step 4 of 4: branched-chain-amino-acid transaminase (EC 2.6.1.42). Genes: ilvE (KTT_02040, A0A401ZTX9)
  L-leucine + 2-oxoglutarate = 4-methyl-2-oxopentanoate + L-glutamate [RHEA:18321]
  L-valine + 2-oxoglutarate = 3-methyl-2-oxobutanoate + L-glutamate [RHEA:24813]
  L-isoleucine + 2-oxoglutarate = (S)-3-methyl-2-oxopentanoate + L-glutamate [RHEA:24801]
